Protein pupylation in Corynebacterium riegelii

Class: Protein modification. Proteins placed by automatic annotation (unreviewed entries).

Other members. Genes: pafA (AK829_03545, A0A0K1REH1)
